AGORA2 Bacteroides fragilis str 3397 T10: genome-scale metabolic model of Bacteroides fragilis str 3397 T10 (version 2.01)
AGORA2 reconstructs the metabolism of human-associated microbes: drafts from KBase/ModelSEED refined with the DEMETER pipeline (Heinken et al. 2023, PMID 36658342).

The model has 1334 reactions, 1216 metabolites and 1229 genes. Metabolites by compartment: cytosol 942, extracellular space 137, periplasm 137.

Subsystems (reactions, genes):
- Transport, periplasmatic: 269, 0
- Exchange/demand reaction: 145, 161
- Glycerophospholipid metabolism: 125, 37
- Fatty acid synthesis: 107, 26
- Nucleotide interconversion: 58, 49
- Lipopolysaccharide biosynthesis: 30, 22
- Cell wall biosynthesis: 28, 35
- Folate metabolism: 24, 32
- Ubiquinone and other terpenoid-quinone biosynthesis: 23, 12
- Glycolysis/gluconeogenesis: 23, 55
- Starch and sucrose metabolism: 23, 41
- Arginine and proline metabolism: 22, 35
- Valine, leucine, and isoleucine metabolism: 21, 23
- Vitamin B12 metabolism: 21, 21
- Pentose phosphate pathway: 20, 37
- Aminosugar metabolism: 18, 89
- Peptide metabolism: 18, 9
- Glycine, serine, alanine, and threonine metabolism: 18, 36
- Fructose and mannose metabolism: 18, 37
- Pyruvate metabolism: 16, 27
- Methionine and cysteine metabolism: 15, 36
- NAD metabolism: 15, 25
- Citric acid cycle: 14, 32
- Histidine metabolism: 14, 19
- Vitamin B6 metabolism: 13, 12
- Pentose and glucuronate interconversions: 12, 21
- Purine synthesis: 12, 24
- Pyrimidine synthesis: 12, 34
- Terpenoid backbone biosynthesis: 12, 17
- Reactions with no subsystem: 11, 4
- CoA synthesis: 10, 16
- Alanine and aspartate metabolism: 10, 26
- Vitamin B2 metabolism: 10, 25
- Phenylalanine metabolism: 10, 16
- Tryptophan metabolism: 9, 13
- Pyrimidine catabolism: 9, 13
- Glutamate metabolism: 9, 21
- Purine catabolism: 8, 17
- Thiamine metabolism: 8, 12
- Plant polysaccharide degradation: 7, 8
- Propanoate metabolism: 6, 22
- Lysine metabolism: 5, 7
- Galactose metabolism: 5, 76
- Inositol phosphate metabolism: 5, 4
- Nucleotide salvage pathway: 4, 3
- Biotin metabolism: 4, 11
- Cholesterol metabolism: 4, 4
- Glyoxylate and dicarboxylate metabolism: 4, 6
- Drug metabolism: 4, 0
- Unassigned: 4, 15
- Bile acid metabolism: 3, 0
- Fatty acid oxidation: 3, 12
- Urea cycle: 3, 3
- Butanoate metabolism: 3, 10
- Tyrosine metabolism: 3, 10
- ROS detoxification: 3, 8
- Aminobenzoate degradation: 2, 8
- Glutathione metabolism: 2, 9
- Nucleotide sugar metabolism: 2, 11
- Others: 2, 4
- Sulfur metabolism: 2, 6
- Phosphonate and phosphinate metabolism: 1, 2
- Beta-alanine metabolism: 1, 2
- Transport, extracellular: 1, 0
- Benzoate degradation: 1, 2
- tRNA Charging: 1, 3
- Tetrahydrobiopterin metabolism: 1, 1
- Miscellaneous: 1, 0
- Biosynthesis of siderophore group nonribosomal peptides: 1, 2
- Squalene and cholesterol synthesis: 1, 2
- Aminophosphonate metabolism: 1, 2
- Oxidative phosphorylation: 1, 1
- Heme synthesis: 1, 1
- Lipoate metabolism: 1, 2
- Bile acid synthesis: 1, 0